One subsystem of AGORA2 Cutibacterium acnes PA 12 1 R1, a genome-scale metabolic model of Cutibacterium acnes PA 12 1 R1, version 2.01: 21 reactions and 21 genes.

reaction | equation | compartment | EC | gene rule | PMID
arabinose isomerase | D-Arabinose <-> D-ribulose | cytosol | 5.3.1.3 | - | -
D-Ribulokinase | ATP + D-ribulose -> ADP + H+ + D-ribulose 5-phosphate(2-) | cytosol | 2.7.1.47 | - | -
Ribulose 5-Phosphate 3-Epimerase | D-ribulose 5-phosphate(2-) <-> D-xylulose 5-phosphate(2-) | cytosol | 5.1.3.1 | Cutibacterium_acnes_PA_12_1_R1__.RAST.CDS.1241 | -
Transketolase | alpha-D-Ribose 5-phosphate + D-xylulose 5-phosphate(2-) <-> Glyceraldehyde 3-phosphate + Sedoheptulose 7-phosphate | cytosol | 2.2.1.1 | Cutibacterium_acnes_PA_12_1_R1__.RAST.CDS.2361 | -
2-Deoxy-D-ribose-5-phosphate acetaldehyde-lyase | 2-deoxy-D-ribose 5-phosphate(2-) <-> Acetaldehyde + Glyceraldehyde 3-phosphate | cytosol | 4.1.2.4 | Cutibacterium_acnes_PA_12_1_R1__.RAST.CDS.1257 or Cutibacterium_acnes_PA_12_1_R1__.RAST.CDS.2078 | -
2-dehydro-3-deoxy-D-gluconate-6-phosphate | 2-Dehydro-3-deoxy-D-gluconate 6-phosphate <-> Glyceraldehyde 3-phosphate + Pyruvate | cytosol | 4.1.2.14 | Cutibacterium_acnes_PA_12_1_R1__.RAST.CDS.392 and Cutibacterium_acnes_PA_12_1_R1__.RAST.CDS.392 | -
Transaldolase | Glyceraldehyde 3-phosphate + Sedoheptulose 7-phosphate <-> D-Erythrose 4-phosphate + D-Fructose 6-phosphate | cytosol | 2.2.1.2 | Cutibacterium_acnes_PA_12_1_R1__.RAST.CDS.475 | -
Sedoheptulose 1,7-bisphosphate D-glyceraldehyde-3-phosphate-lyase | Sedoheptulose 1,7-bisphosphate <-> Dihydroxyacetone phosphate + D-Erythrose 4-phosphate | cytosol | 4.1.2.13 | Cutibacterium_acnes_PA_12_1_R1__.RAST.CDS.2045 or (Cutibacterium_acnes_PA_12_1_R1__.RAST.CDS.2057 or Cutibacterium_acnes_PA_12_1_R1__.RAST.CDS.2056) | -
Transketolase | D-Erythrose 4-phosphate + D-xylulose 5-phosphate(2-) <-> D-Fructose 6-phosphate + Glyceraldehyde 3-phosphate | cytosol | 2.2.1.1 | Cutibacterium_acnes_PA_12_1_R1__.RAST.CDS.2361 | -
ATPSedoheptulose 7-phosphate 1-phosphotransferase | ATP + Sedoheptulose 7-phosphate -> ADP + H+ + Sedoheptulose 1,7-bisphosphate | cytosol | 2.7.1.11 | Cutibacterium_acnes_PA_12_1_R1__.RAST.CDS.99 | -
Ribose-5-Phosphate Isomerase | alpha-D-Ribose 5-phosphate <-> D-ribulose 5-phosphate(2-) | cytosol | 5.3.1.6 | Cutibacterium_acnes_PA_12_1_R1__.RAST.CDS.1665 or Cutibacterium_acnes_PA_12_1_R1__.RAST.CDS.2368 | -
Deoxyribokinase | ATP + 2-deoxy-D-ribose -> 2-deoxy-D-ribose 5-phosphate(2-) + ADP + H+ | cytosol | 2.7.1.15 | Cutibacterium_acnes_PA_12_1_R1__.RAST.CDS.20 or Cutibacterium_acnes_PA_12_1_R1__.RAST.CDS.1254 | -
beta-D-Glucose-6-phosphateNADP+ 1-oxoreductase | beta-D-glucose 6-phosphate + NADP+ <-> 6-phospho-D-glucono-1,5-lactone + H+ + NADPH | cytosol | 1.1.1.49 | Cutibacterium_acnes_PA_12_1_R1__.RAST.CDS.1636 | -
6-Phosphogluconolactonase | 6-phospho-D-glucono-1,5-lactone + H2O -> 6-Phospho-D-gluconate + H+ | cytosol | 3.1.1.31 | Cutibacterium_acnes_PA_12_1_R1__.RAST.CDS.1638 | -
Phosphogluconate Dehydrogenase | 6-Phospho-D-gluconate + NADP+ -> CO2 + NADPH + D-ribulose 5-phosphate(2-) | cytosol | 1.1.1.351, 1.1.1.44 | Cutibacterium_acnes_PA_12_1_R1__.RAST.CDS.1672 | -
phosphogluconate dehydrogenase, NAD-dependent | 6-Phospho-D-gluconate + NAD+ -> CO2 + NADH + D-ribulose 5-phosphate(2-) | cytosol | - | Cutibacterium_acnes_PA_12_1_R1__.RAST.CDS.1672 | -
glucose 6-phosphate dehydrogenase | D-Glucose 6-phosphate + NADP+ -> 6-phospho-D-glucono-1,5-lactone + H+ + NADPH | cytosol | - | Cutibacterium_acnes_PA_12_1_R1__.RAST.CDS.1636 | -
Ribokinase | ATP + D-ribose -> ADP + H+ + alpha-D-Ribose 5-phosphate | cytosol | 2.7.1.15 | Cutibacterium_acnes_PA_12_1_R1__.RAST.CDS.20 or Cutibacterium_acnes_PA_12_1_R1__.RAST.CDS.1254 | -
Phosphoribosylpyrophosphate Synthetase | ATP + alpha-D-Ribose 5-phosphate <-> AMP + H+ + 5-Phospho-alpha-D-ribose 1-diphosphate | cytosol | 2.7.6.1 | Cutibacterium_acnes_PA_12_1_R1__.RAST.CDS.560 | -
L-ribulokinase (L-ribulose) | ATP + L-Ribulose -> ADP + H+ + L-Ribulose 5-phosphate | cytosol | 2.7.1.16 | Cutibacterium_acnes_PA_12_1_R1__.RAST.CDS.2362 or Cutibacterium_acnes_PA_12_1_R1__.RAST.CDS.2365 or Cutibacterium_acnes_PA_12_1_R1__.RAST.CDS.2364 | -
Xylulokinase | ATP + D-xylulose -> ADP + H+ + D-xylulose 5-phosphate(2-) | cytosol | 2.7.1.17 | - | -

Genes: Cutibacterium_acnes_PA_12_1_R1__.RAST.CDS.20, Cutibacterium_acnes_PA_12_1_R1__.RAST.CDS.1254, Cutibacterium_acnes_PA_12_1_R1__.RAST.CDS.1257, Cutibacterium_acnes_PA_12_1_R1__.RAST.CDS.2078, Cutibacterium_acnes_PA_12_1_R1__.RAST.CDS.392, Cutibacterium_acnes_PA_12_1_R1__.RAST.CDS.2045, Cutibacterium_acnes_PA_12_1_R1__.RAST.CDS.2057, Cutibacterium_acnes_PA_12_1_R1__.RAST.CDS.2056, Cutibacterium_acnes_PA_12_1_R1__.RAST.CDS.1636, Cutibacterium_acnes_PA_12_1_R1__.RAST.CDS.1672, Cutibacterium_acnes_PA_12_1_R1__.RAST.CDS.99, Cutibacterium_acnes_PA_12_1_R1__.RAST.CDS.1638, Cutibacterium_acnes_PA_12_1_R1__.RAST.CDS.560, Cutibacterium_acnes_PA_12_1_R1__.RAST.CDS.2362, Cutibacterium_acnes_PA_12_1_R1__.RAST.CDS.2365, Cutibacterium_acnes_PA_12_1_R1__.RAST.CDS.2364, Cutibacterium_acnes_PA_12_1_R1__.RAST.CDS.1241, Cutibacterium_acnes_PA_12_1_R1__.RAST.CDS.1665, Cutibacterium_acnes_PA_12_1_R1__.RAST.CDS.2368, Cutibacterium_acnes_PA_12_1_R1__.RAST.CDS.475, Cutibacterium_acnes_PA_12_1_R1__.RAST.CDS.2361

Subsystem: Pentose phosphate pathway